Butanoate metabolism in Labrenzia alba CECT 5095
Subsystem of EMBL GEMs Labrenzia alba CECT 5095, a genome-scale metabolic model of Labrenzia alba CECT 5095. It holds 3 reactions and 4 genes.
The model file names no subsystems; reactions are grouped by the subsystem or pathway that their identifiers have in BiGG, VMH, KEGG or MetaCyc, so a group may be only a fragment of its pathway.

1. R R  butanediol dehydrogenase, EC 1.1.1.4
   NAD+ + R R 2 3 Butanediol <=> H+ + NADH + R Acetoin  (cytosol)
   Genes: WP_055111493.1

2. Acetoin dehydrogenase
   NADP+ + R Acetoin => H+ + NADPH + Diacetyl  (cytosol)
   Genes: ACO6TI_RS30340

3. HCO3 equilibration reaction, EC 4.2.1.1
   CO2 + H2O <=> H+ + Bicarbonate  (cytosol)
   Genes: WP_055114593.1 or WP_082442546.1 (can also be spontaneous)

Genes: ACO6TI_RS30340, WP_055111493.1, WP_055114593.1, WP_082442546.1